Organism: Mus musculus (translated from human by orthology)
Evidence: text mining, prediction, high-throughput screens or automatic expansion of pathway diagrams; not curated as such by hand

Text-mined or predicted regulation:
- Transcription factors without a cited paper, each regulates transcription of [this gene product]: Cebpa, Ctcf, E2f4, Egr1, Foxp1, Prdm14, Stat1, Tfap2c, Znf263 [PAZAR, DoRothEA confidence D]; Lef1 [ReMap, DoRothEA confidence D]

Target: Tmem151b
Identifier: Q68FE7
Protein name: Transmembrane protein 151B